3-deoxy-D-manno-octulosonate biosynthesis in Pseudoprimorskyibacter insulae

Class: Carbohydrate biosynthesis. Proteins placed by automatic annotation (unreviewed entries).

Sub-pathway: 3-deoxy-D-manno-octulosonate from D-ribulose 5-phosphate
Step 2 of 3: 3-deoxy-8-phosphooctulonate synthase (EC 2.5.1.55). Genes: kdsA (PRI8871_03629, A0A2R8B0X1)
  D-arabinose 5-phosphate + phosphoenolpyruvate + H2O = 3-deoxy-alpha-D-manno-2-octulosonate-8-phosphate + phosphate [RHEA:14053]
